Protein modification > lipidation > glycophosphatidylinositol (GPI) anchor addition > GPI transamidase complex > component PIG-T
Chenopodium quinoa, MapMan bin assignment (PLAZA 5.0)

Identifier: 18.3.4.2.3
Parent bin: Protein modification > lipidation > glycophosphatidylinositol (GPI) anchor addition > GPI transamidase complex

Genes assigned to this bin (2):
- LOC110687741 (GPI transamidase component PIG-T-like)
- LOC110728144 (GPI transamidase component PIG-T-like)
